Cholesterol biosynthesis in Eurystomus gularis

Class: Steroid biosynthesis. Proteins placed by automatic annotation (unreviewed entries).

Member: Delta(14)-sterol reductase (EC 1.3.1.70). Genes: Lbr (EURGUL_R09359, A0A7L4D7V0)
  4,4-dimethyl-5alpha-cholesta-8,24-dien-3beta-ol + NADP(+) = 4,4-dimethyl-5alpha-cholesta-8,14,24-trien-3beta-ol + NADPH + H(+) [RHEA:18561]
  4,4-dimethyl-8,14-cholestadien-3beta-ol + NADPH + H(+) = 4,4-dimethyl-5alpha-cholest-8-en-3beta-ol + NADP(+) [RHEA:46812]
  5alpha-cholest-8,14-dien-3beta-ol + NADPH + H(+) = 5alpha-cholest-8-en-3beta-ol + NADP(+) [RHEA:46456]
Member: diphosphomevalonate decarboxylase (EC 4.1.1.33). Genes: Mvd (EURGUL_R05787, A0A7L4D6Q1)
  (R)-5-diphosphomevalonate + ATP = isopentenyl diphosphate + ADP + CO2 + phosphate [RHEA:23732]
Member: 7-dehydrocholesterol reductase (EC 1.3.1.21). Genes: Dhcr7 (EURGUL_R05382, A0A7L4D540)
  cholesterol + NADP(+) = 7-dehydrocholesterol + NADPH + H(+) [RHEA:23984]
  7-dehydrodesmosterol + NADPH + H(+) = desmosterol + NADP(+) [RHEA:46740]
